Organism: Brachypodium distachyon
Source: MapMan bin assignment (PLAZA 5.0)

Genes assigned to this bin (1):
- LOC100828008 (probable UDP-N-acetylglucosamine--peptide N-acetylglucosaminyltransferase SPINDLY)

MapMan bin: Protein modification > glycosylation > O-linked glycosylation > serine/threonine O-linked glycosylation > O-fucosyltransferase (SPY)
Identifier: 18.1.2.2.1
Parent bin: Protein modification > glycosylation > O-linked glycosylation > serine/threonine O-linked glycosylation
